Regulon: LOC106298258 targets
Species: Brassica oleracea
Database: PlantRegMap
Product: myb-related protein 330
Method: promoter motif matches that lie in conserved elements or pass the FunTFBS conservation filter

Targets with a functional binding site (FunTFBS) (64):
LOC106300774, LOC106299900, LOC106336562, LOC106340760, LOC106297351, LOC106337354, LOC106322500, LOC106333152, LOC106295375, LOC106312907, LOC106326307, LOC106327288, LOC106325315, LOC106334942, LOC106293990, LOC106294172, LOC106312381, LOC106323941, LOC106293627, LOC106317940, LOC106311913, LOC106321488, LOC106316459, LOC106341839, LOC106301005,
LOC106330362, LOC106306722, LOC106326457, LOC106344334, LOC106344242, LOC106337155, LOC106293075, LOC106319222, LOC106302542, LOC106331528, LOC106308200, LOC106301726, LOC106313567, LOC106326579, LOC106298266, LOC106294728, LOC106302564, LOC106335290, LOC106322942, LOC106309710, LOC106317930, LOC106295360, LOC106336869, LOC106333180, LOC106306946,
LOC106307258, LOC106309006, LOC106321172, LOC106306252, LOC106307570, LOC106293114, LOC106337037, LOC106297133, LOC106317466, LOC106343729, LOC106340978, LOC106294438, LOC106328598, LOC106312865

Targets with a motif in a conserved element (507):
atp8 LOC106292401 LOC106292458 LOC106292506 LOC106292648 LOC106292666 LOC106292702 LOC106292849 LOC106292901 LOC106293018 LOC106293169 LOC106293271 LOC106293346 LOC106293492 LOC106293513 LOC106293810 LOC106293852 LOC106294020 LOC106294485 LOC106294749 LOC106294835 LOC106294999 LOC106295027 LOC106295042 LOC106295072
LOC106295294 LOC106295380 LOC106295713 LOC106295904 LOC106296265 LOC106296407 LOC106296556 LOC106296596 LOC106296691 LOC106296788 LOC106296795 LOC106296877 LOC106297122 LOC106297177 LOC106297305 LOC106297462 LOC106297532 LOC106297618 LOC106298097 LOC106298590 LOC106298853 LOC106299080 LOC106299103 LOC106299113 LOC106299277
LOC106299387 LOC106299403 LOC106299444 LOC106299639 LOC106299949 LOC106300017 LOC106300028 LOC106300034 LOC106300036 LOC106300132 LOC106300209 LOC106300440 LOC106300556 LOC106300671 LOC106300710 LOC106300736 LOC106300750 LOC106301038 LOC106301188 LOC106301260 LOC106301458 LOC106301489 LOC106301527 LOC106301584 LOC106301596
LOC106301716 LOC106301860 LOC106301974 LOC106302107 LOC106302208 LOC106302356 LOC106302457 LOC106303093 LOC106303469 LOC106303566 LOC106303648 LOC106303729 LOC106303791 LOC106303824 LOC106304025 LOC106304035 LOC106304159 LOC106304241 LOC106304471 LOC106304611 LOC106304740 LOC106304776 LOC106304784 LOC106304805 LOC106304857
LOC106305201 LOC106305248 LOC106305485 LOC106305654 LOC106305723 LOC106305844 LOC106305880 LOC106305885 LOC106306181 LOC106306191 LOC106306281 LOC106306290 LOC106306372 LOC106306503 LOC106306623 LOC106306745 LOC106306799 LOC106306819 LOC106306850 LOC106307020 LOC106307036 LOC106307208 LOC106307224 LOC106307325 LOC106307354
LOC106307356 LOC106307630 LOC106307643 LOC106307712 LOC106307724 LOC106307753 LOC106307776 LOC106307843 LOC106307925 LOC106307928 LOC106308025 LOC106308077 LOC106308139 LOC106308465 LOC106308719 LOC106309369 LOC106309388 LOC106309515 LOC106309538 LOC106309688 LOC106309730 LOC106309796 LOC106309917 LOC106309974 LOC106310135
LOC106310436 LOC106310492 LOC106310507 LOC106310579 LOC106310620 LOC106310747 LOC106310749 LOC106310856 LOC106310902 LOC106311170 LOC106311364 LOC106311390 LOC106311488 LOC106311593 LOC106311605 LOC106311654 LOC106311782 LOC106311783 LOC106311804 LOC106311809 LOC106311847 LOC106311920 LOC106312000 LOC106312019 LOC106312081
LOC106312146 LOC106312163 LOC106312180 LOC106312248 LOC106312260 LOC106312263 LOC106312289 LOC106312396 LOC106312413 LOC106312502 LOC106312561 LOC106312660 LOC106312770 LOC106312801 LOC106312814 LOC106312851 LOC106312921 LOC106312966 LOC106313280 LOC106313316 LOC106313367 LOC106313405 LOC106313432 LOC106313440 LOC106313466
LOC106313566 LOC106313690 LOC106313738 LOC106313765 LOC106313783 LOC106314553 LOC106315029 LOC106315111 LOC106315216 LOC106315300 LOC106315401 LOC106315626 LOC106315898 LOC106316094 LOC106316179 LOC106316242 LOC106316248 LOC106316346 LOC106316393 LOC106316412 LOC106316545 LOC106316649 LOC106316894 LOC106317256 LOC106317302
LOC106317385 LOC106317457 LOC106317461 LOC106317900 LOC106318041 LOC106318078 LOC106318154 LOC106318155 LOC106318179 LOC106318208 LOC106318220 LOC106318279 LOC106318481 LOC106318513 LOC106318520 LOC106318521 LOC106318525 LOC106318526 LOC106318599 LOC106318604 LOC106318606 LOC106318643 LOC106318653 LOC106318686 LOC106318764
LOC106318884 LOC106319008 LOC106319096 LOC106319132 LOC106319229 LOC106319237 LOC106319389 LOC106319396 LOC106319531 LOC106319737 LOC106319945 LOC106320284 LOC106320391 LOC106320512 LOC106320595 LOC106320667 LOC106321222 LOC106321253 LOC106322449 LOC106322498 LOC106322601 LOC106322716 LOC106322764 LOC106322914 LOC106322924
LOC106322928 LOC106322934 LOC106323157 LOC106323402 LOC106323674 LOC106323983 LOC106324269 LOC106324462 LOC106324606 LOC106324659 LOC106324731 LOC106324787 LOC106324913 LOC106325062 LOC106325097 LOC106325370 LOC106325558 LOC106325591 LOC106325619 LOC106325744 LOC106325806 LOC106325841 LOC106325951 LOC106326203 LOC106326216
LOC106326342 LOC106326343 LOC106326415 LOC106326444 LOC106326455 LOC106326686 LOC106326725 LOC106326820 LOC106326870 LOC106326967 LOC106327034 LOC106327068 LOC106327191 LOC106327365 LOC106327388 LOC106327592 LOC106327709 LOC106327792 LOC106327858 LOC106327879 LOC106327947 LOC106328039 LOC106328058 LOC106328216 LOC106328380
LOC106328481 LOC106328660 LOC106328725 LOC106328760 LOC106328895 LOC106328920 LOC106329065 LOC106329307 LOC106329371 LOC106329520 LOC106329542 LOC106329637 LOC106329927 LOC106329940 LOC106329953 LOC106330067 LOC106330222 LOC106330320 LOC106330452 LOC106330821 LOC106330828 LOC106331243 LOC106331258 LOC106331276 LOC106331375
LOC106331397 LOC106331589 LOC106331641 LOC106331847 LOC106332063 LOC106332262 LOC106332387 LOC106332431 LOC106332485 LOC106332520 LOC106332531 LOC106332573 LOC106332689 LOC106332734 LOC106332814 LOC106332942 LOC106333086 LOC106333164 LOC106333295 LOC106333323 LOC106334131 LOC106334140 LOC106334141 LOC106334313 LOC106334322
LOC106334378 LOC106334622 LOC106334784 LOC106334900 LOC106334934 LOC106334988 LOC106335129 LOC106335150 LOC106335260 LOC106335282 LOC106335369 LOC106335432 LOC106335591 LOC106335641 LOC106335655 LOC106335671 LOC106335699 LOC106335723 LOC106335765 LOC106335822 LOC106335896 LOC106335937 LOC106336008 LOC106336023 LOC106336092
LOC106336206 LOC106336297 LOC106336325 LOC106336357 LOC106336682 LOC106336772 LOC106336845 LOC106336899 LOC106336974 LOC106337048 LOC106337061 LOC106337081 LOC106337232 LOC106337237 LOC106337261 LOC106337338 LOC106337346 LOC106337377 LOC106337454 LOC106337468 LOC106337484 LOC106337582 LOC106337664 LOC106338022 LOC106339284
LOC106339285 LOC106339455 LOC106339501 LOC106339541 LOC106339573 LOC106339833 LOC106339841 LOC106339922 LOC106339935 LOC106340202 LOC106340294 LOC106340338 LOC106340454 LOC106340549 LOC106340712 LOC106340818 LOC106340870 LOC106340880 LOC106340881 LOC106341095 LOC106341209 LOC106341343 LOC106341363 LOC106341421 LOC106341434
LOC106341455 LOC106341543 LOC106341714 LOC106341747 LOC106341925 LOC106341973 LOC106341990 LOC106341995 LOC106342010 LOC106342039 LOC106342153 LOC106342166 LOC106342167 LOC106342314 LOC106342321 LOC106342398 LOC106342401 LOC106342414 LOC106342575 LOC106342634 LOC106342740 LOC106342858 LOC106342884 LOC106342965 LOC106343108
LOC106343138 LOC106343156 LOC106343205 LOC106343299 LOC106343324 LOC106343389 LOC106343398 LOC106343493 LOC106343732 LOC106343926 LOC106343937 LOC106343979 LOC106344009 LOC106344288 LOC106344497 LOC106344536 LOC106344539 LOC106344562 LOC106344637 LOC106344658 LOC106344717 LOC106344835 LOC106345027 nad2 nad4
orf101b TRNAD-GUC TRNAE-UUC TRNAG-UCC TRNAP-AGG TRNAQ-CUG TRNAR-CCU
